Cytochrome c assembly in Bacillus spizizenii TU-B-10

Class: Protein modification. Proteins placed by automatic annotation (unreviewed entries).

Other members. Genes: resA (GYO_2547, G4NW13)
